Organism: Allochromatium vinosum DSM 180. Proteins placed by automatic annotation (unreviewed entries).

Sub-pathway: CMP-3-deoxy-D-manno-octulosonate from 3-deoxy-D-manno-octulosonate and CTP
Step 1 of 1: 3-deoxy-manno-octulosonate cytidylyltransferase (EC 2.7.7.38). Genes: kdsB (Alvin_1019, D3RRQ4)
  3-deoxy-alpha-D-manno-oct-2-ulosonate + CTP = CMP-3-deoxy-beta-D-manno-octulosonate + diphosphate [RHEA:23448]

Pathway: CMP-3-deoxy-D-manno-octulosonate biosynthesis (nucleotide-sugar biosynthesis) in Allochromatium vinosum DSM 180.
